Metabolic network seed_Seed220668_1 of Lactiplantibacillus plantarum (strain ATCC BAA-793 / NCIMB 8826 / WCFS1) (Lactobacillus plantarum): one group of reactions.

- L-Proline:NADP+ 5-oxidoreductase (rxn00931): L-proline + NADP(+) <=> (S)-1-pyrroline-5-carboxylate + NADPH + 2 H(+) [cytoplasm]. Genes: peg.469
- L-Proline:NAD+ 5-oxidoreductase (rxn00929): L-proline + NAD(+) <=> NADH + (S)-1-pyrroline-5-carboxylate + 2 H(+) [cytoplasm]. Genes: peg.469
- 5-methyltetrahydrofolate:NAD+ oxidoreductase (rxn04954): NADH + (6R)-5,10-methylene-5,6,7,8-tetrahydrofolate + H(+) <=> (6S)-5-methyl-5,6,7,8-tetrahydrofolate + NAD(+) [cytoplasm]. Genes: peg.1138
- 5-methyltetrahydrofolate:NADP+ oxidoreductase (rxn00910): (6R)-5,10-methylene-5,6,7,8-tetrahydrofolate + NADPH + H(+) <=> (6S)-5-methyl-5,6,7,8-tetrahydrofolate + NADP(+) [cytoplasm]. Genes: peg.1138
- 5,10-methylenetetrahydrofolate:NADP+ oxidoreductase (rxn00907): (6R)-5,10-methylene-5,6,7,8-tetrahydrofolate + NADP(+) <=> (6R)-5,10-methenyltetrahydrofolate + NADPH [cytoplasm]. Genes: peg.1326
- 5,6,7,8-tetrahydrofolate:NADP+ oxidoreductase (rxn00686): (6S)-5,6,7,8-tetrahydrofolate + NADP(+) <=> NADPH + H(+) + 7,8-dihydrofolate [cytoplasm]. Genes: peg.1550
- dihydrofolate:NADP+ oxidoreductase (rxn01602): NADP(+) + 7,8-dihydrofolate <=> NADPH + H(+) + folate [cytoplasm]. Genes: peg.1550

Group: Oxidoreductases: acting on the CH-NH group of donors (EC 1.5)
